Arginine and proline metabolism in Gardnerella sp. DNF01162
Subsystem of 1973155.3 (emmamglass/bacterialvaginosis_interactions), a genome-scale metabolic model of Gardnerella sp. DNF01162. It holds 12 reactions and 10 genes.
The model file names no subsystems; reactions are grouped by the subsystem or pathway that their identifiers have in BiGG, VMH, KEGG or MetaCyc, so a group may be only a fragment of its pathway.
Identifiers like bac:BamMC406_5161 are KEGG genes, often of other species, which seem to stand in for this genome's matching genes.

1. rxn05124, EC 1.4.3.-, 1.4.3.M3
   O2 + gamma-L-Glutamylputrescine + H2O → gamma-glutamyl-gamma-butyraldehyde + H2O2 + NH3  (cytosol)
   Genes: bac:BamMC406_5161

2. HPROa, EC 1.5.1.2
   trans-4-Hydroxy-L-proline + NAD ⇌ 3-Hydroxy-L-1-pyrroline-5-carboxylate + NADH + 2 H+  (cytosol)
   Genes: gva:HMPREF0424_0647

3. L-hydroxyproline dehydrogenase (NADP), EC 1.5.1.2
   NADP + trans-4-Hydroxy-L-proline ⇌ NADPH + 2 H+ + 3-Hydroxy-L-1-pyrroline-5-carboxylate  (cytosol)
   Genes: gva:HMPREF0424_0647

4. 4-Guanidinobutanamide amidohydrolase, EC 3.5.1.4
   4-Guanidinobutanamide + H2O → 4-Guanidinobutanoate + NH3  (cytosol)
   Genes: vei:Veis_0353 or lagg:B0E33_10030

5. L-erythro-4-Hydroxyglutamate:2-oxoglutarate aminotransferase, EC 2.6.1.1, 2.6.1.23
   (2S,4R)-2-amino-4-hydroxypentanedioate + 2-Oxoglutarate ⇌ (2R)-2-hydroxy-4-oxopentanedioate + L-Glutamate  (cytosol)
   Genes: gva:HMPREF0424_1220

6. ATP-L-glutamate 5-phosphotransferase, EC 2.7.2.11
   ATP + L-Glutamate ⇌ L-Glutamyl 5-phosphate + ADP  (cytosol)
   Genes: gva:HMPREF0424_1221

7. Glutamate-5-Semialdehyde Dehydrogenase, Glyoxysome, EC 1.2.1.41
   NADPH + H+ + L-Glutamyl 5-phosphate → L-Glutamate5-semialdehyde + NADP + Phosphate  (cytosol)
   Genes: gva:HMPREF0424_1018

8. L-Ornithine Ammonia-Lyase (Cyclizing; L-Proline-Forming), EC 4.3.1.12
   Ornithine → L-Proline + NH3  (cytosol)
   Genes: car:cauri_1343

9. 1-pyrroline-5-carboxylate reductase, EC 1.5.1.2
   L-Proline + NADP ⇌ 1-Pyrroline-5-carboxylate + NADPH + 2 H+  (cytosol)
   Genes: gva:HMPREF0424_0647

10. 1-pyrroline-5-carboxylate reductase, EC 1.5.1.2
   NAD + L-Proline ⇌ NADH + 2 H+ + 1-Pyrroline-5-carboxylate  (cytosol)
   Genes: gva:HMPREF0424_0647

11. Proline Racemase, EC 5.1.1.4
   L-Proline → D-Proline  (cytosol)
   Genes: hdi:HDIA_0807

12. Acetyl-Coa:Putrescine N-Acetyltransferase, EC 2.3.1.57
   Acetyl-CoA + Putrescine → N-Acetylputrescine + CoA + H+  (cytosol)
   Genes: vmi:AL543_00640